MapMan bin: Protein biosynthesis > ribosome biogenesis > small ribosomal subunit (SSU) > SSU proteome > associated component RACK1
Species: Zostera marina
Database: MapMan bin assignment (PLAZA 5.0)
Identifier: 17.1.3.1.33
Parent bin: Protein biosynthesis > ribosome biogenesis > small ribosomal subunit (SSU) > SSU proteome

Genes assigned to this bin (2):
- Zosma05g32250
- Zosma04g05450
